L-phenylalanine biosynthesis in Crenobacter caeni

Class: Amino-acid biosynthesis. Proteins placed by automatic annotation (unreviewed entries).

Sub-pathway: phenylpyruvate from prephenate
Step 1 of 1: prephenate dehydratase (EC 4.2.1.51); chorismate mutase (EC 5.4.99.5). Genes: pheA (GZH52_13235, A0A6B2KUF9)
  prephenate + H(+) = 3-phenylpyruvate + CO2 + H2O [RHEA:21648]
  chorismate = prephenate [RHEA:13897]
